Multi-process regulation > ROP-GTPase regulatory system > RopGAP GTPase-activating activities > regulatory protein (ARO) of RenGAP activity
Glycine max, MapMan bin assignment (MapMan store resource 533)

Identifier: 27.5.2.3
Parent bin: Multi-process regulation > ROP-GTPase regulatory system > RopGAP GTPase-activating activities

Genes assigned to this bin (10):
LOC100794618, LOC100801498, LOC100804310, LOC100816188, LOC100808385, LOC100817454, LOC100794693, LOC100779659, LOC100813824, LOC100807066
